Organism: Calamus simplicifolius
Source: MapMan bin assignment (PLAZA 5.0)

Genes assigned to this bin (1):
- CALSI_Maker00005189

MapMan bin: Lipid metabolism > lipid A biosynthesis > tetra-acyl-disaccharide kinase (LpxK)
Identifier: 5.6.5
Parent bin: Lipid metabolism > lipid A biosynthesis
